# Lipoic acid metabolism - Macrococcus equipercicus
KEGG pathway mequ00785
Organism: Macrococcus equipercicus (Prokaryotes > Bacteria > Bacilli > Macrococcus)
Genes are placed on KEGG's reference pathway by orthology. The organism may not use every step.
Only part of this genome's gene assignments is listed here.
Class: Metabolism > Metabolism of cofactors and vitamins

[Pyruvate oxidation, pyruvate => acetyl-CoA (module M00307, complete in this genome)]
1. Pyruvate + Thiamin diphosphate => 2-(alpha-Hydroxyethyl)thiamine diphosphate. Pyruvate + Thiamin diphosphate <=> 2-(alpha-Hydroxyethyl)thiamine diphosphate + CO2 (R00014, EC 1.2.4.1). Catalysed by pyruvate dehydrogenase E1 component subunit alpha: pdhA (KFV11_03990); pyruvate dehydrogenase E1 component subunit beta: KFV11_03995.
2. 2-(alpha-Hydroxyethyl)thiamine diphosphate + Enzyme N6-(lipoyl)lysine <=> [Dihydrolipoyllysine-residue acetyltransferase] S-acetyldihydrolipoyllysine + Thiamin diphosphate (R03270, EC 1.2.4.1). Catalysed by pyruvate dehydrogenase E1 component subunit alpha: pdhA; pyruvate dehydrogenase E1 component subunit beta: KFV11_03995.
3. [Dihydrolipoyllysine-residue acetyltransferase] S-acetyldihydrolipoyllysine => Acetyl-CoA + Enzyme N6-(dihydrolipoyl)lysine. Acetyl-CoA + Enzyme N6-(dihydrolipoyl)lysine <=> CoA + [Dihydrolipoyllysine-residue acetyltransferase] S-acetyldihydrolipoyllysine (R02569, EC 2.3.1.12). Catalysed by pyruvate dehydrogenase E2 component (dihydrolipoyllysine-residue acetyltransferase): KFV11_04000.
* Alternative to steps 1-3: Pyruvate => Acetyl-CoA. Pyruvate + CoA + NAD+ <=> Acetyl-CoA + CO2 + NADH + H+ (R00209, EC 1.2.1.104). Catalysed by pyruvate dehydrogenase E1 component subunit alpha: pdhA; pyruvate dehydrogenase E1 component subunit beta: KFV11_03995; dihydrolipoyl dehydrogenase: lpdA (KFV11_04005), lpdA (KFV11_06410); pyruvate dehydrogenase E2 component (dihydrolipoyllysine-residue acetyltransferase): KFV11_04000.
4. Enzyme N6-(dihydrolipoyl)lysine <=> Enzyme N6-(lipoyl)lysine. Enzyme N6-(dihydrolipoyl)lysine + NAD+ <=> Enzyme N6-(lipoyl)lysine + NADH + H+ (R07618, EC 1.8.1.4). Catalysed by dihydrolipoyl dehydrogenase: lpdA.

[Glycine cleavage system (module M00621, complete in this genome)]
1. Glycine + Lipoylprotein <=> [Protein]-S8-aminomethyldihydrolipoyllysine + CO2 (R03425, EC 1.4.4.2). Catalysed by glycine cleavage system P protein (glycine dehydrogenase) subunit 1: gcvPA (KFV11_06530); glycine cleavage system P protein (glycine dehydrogenase) subunit 2: gcvPB (KFV11_06525).
2. [Protein]-S8-aminomethyldihydrolipoyllysine + Tetrahydrofolate <=> Dihydrolipoylprotein + 5,10-Methylenetetrahydrofolate + Ammonia (R04125, EC 2.1.2.10). Catalysed by glycine cleavage system T protein (aminomethyltransferase): gcvT (KFV11_06535).
3. Dihydrolipoylprotein <=> Lipoylprotein. Dihydrolipoylprotein + NAD+ <=> Lipoylprotein + NADH + H+ (R03815, EC 1.8.1.4). Catalysed by dihydrolipoyl dehydrogenase: lpdA.
4. From the substrate of step 2: Glycine + Tetrahydrofolate => Ammonia + 5,10-Methylenetetrahydrofolate. Glycine + Tetrahydrofolate + NAD+ <=> 5,10-Methylenetetrahydrofolate + Ammonia + CO2 + NADH + H+ (R01221, EC 1.4.1.27). Catalysed by glycine cleavage system P protein (glycine dehydrogenase) subunit 1: gcvPA; glycine cleavage system P protein (glycine dehydrogenase) subunit 2: gcvPB; dihydrolipoyl dehydrogenase: lpdA; glycine cleavage system T protein (aminomethyltransferase): gcvT; glycine cleavage system H protein: gcvH (KFV11_03150).

[Lipoic acid biosynthesis, animals and bacteria, octanoyl-ACP => dihydrolipoyl-H => dihydrolipoyl-E2 (module M00883, complete in this genome)]
1. Octanoyl-[acp] => [Glycine cleavage system H]-N6-octanoyl-L-lysine. Octanoyl-[acp] + Glycine cleavage system H <=> [Glycine cleavage system H]-N6-octanoyl-L-lysine + Acyl-carrier protein (R12428, EC 2.3.1.181). Catalysed by lipoyl(octanoyl) transferase: KFV11_06515.
2. [Glycine cleavage system H]-N6-octanoyl-L-lysine => Dihydrolipoylprotein. [Glycine cleavage system H]-N6-octanoyl-L-lysine + [Fe-S] cluster scaffold protein carrying a [4Fe-4S]2+ cluster + 2 S-Adenosyl-L-methionine + 2 Reduced [2Fe-2S] ferredoxin + 8 H+ <=> Dihydrolipoylprotein + [Fe-S] cluster scaffold protein + 2 Hydrogen sulfide + 4 Fe2+ + 2 L-Methionine + 2 5'-Deoxyadenosine + 2 Oxidized [2Fe-2S] ferredoxin (R12424, EC 2.8.1.8). Catalysed by lipoyl synthase: lipA (KFV11_03225).
3. Dihydrolipoylprotein => Enzyme N6-(dihydrolipoyl)lysine. Dihydrolipoylprotein + Lipoyl-carrier protein E2 <=> Glycine cleavage system H + Enzyme N6-(dihydrolipoyl)lysine (R12432, EC 2.3.1.204). Catalysed by lipoyl-[GcvH]:protein N-lipoyltransferase: KFV11_10550.

[Further reactions]
* [Lipoyl-carrier protein E2]-N6-octanoyl-L-lysine => Enzyme N6-(dihydrolipoyl)lysine. [Lipoyl-carrier protein E2]-N6-octanoyl-L-lysine + [Fe-S] cluster scaffold protein carrying a [4Fe-4S]2+ cluster + 2 S-Adenosyl-L-methionine + 2 Reduced [2Fe-2S] ferredoxin + 8 H+ <=> Enzyme N6-(dihydrolipoyl)lysine + [Fe-S] cluster scaffold protein + 2 Hydrogen sulfide + 4 Fe2+ + 2 L-Methionine + 2 5'-Deoxyadenosine + 2 Oxidized [2Fe-2S] ferredoxin (R12423, EC 2.8.1.8). Catalysed by lipoyl synthase: lipA.
* Links Enzyme N6-(dihydrolipoyl)lysine + 2-Methylpropanoyl-CoA and [Dihydrolipoyllysine-residue (2-methylpropanoyl)transferase] S-(2-methylpropanoyl)dihydrolipoyllysine. 2-Methylpropanoyl-CoA + Enzyme N6-(dihydrolipoyl)lysine <=> CoA + [Dihydrolipoyllysine-residue (2-methylpropanoyl)transferase] S-(2-methylpropanoyl)dihydrolipoyllysine (R02662, EC 2.3.1.168). Catalysed by 2-oxoisovalerate dehydrogenase E2 component (dihydrolipoyl transacylase): KFV11_06395.
* Links Enzyme N6-(dihydrolipoyl)lysine + (S)-2-Methylbutanoyl-CoA and [Dihydrolipoyllysine-residue (2-methylpropanoyl)transferase] S-(2-methylbutanoyl)dihydrolipoyllysine. (S)-2-Methylbutanoyl-CoA + Enzyme N6-(dihydrolipoyl)lysine <=> CoA + [Dihydrolipoyllysine-residue (2-methylpropanoyl)transferase] S-(2-methylbutanoyl)dihydrolipoyllysine (R03174, EC 2.3.1.168). Catalysed by 2-oxoisovalerate dehydrogenase E2 component (dihydrolipoyl transacylase): KFV11_06395.
* Links Enzyme N6-(dihydrolipoyl)lysine + 3-Methylbutanoyl-CoA and [Dihydrolipoyllysine-residue (2-methylpropanoyl)transferase] S-(3-methylbutanoyl)dihydrolipoyllysine. 3-Methylbutanoyl-CoA + Enzyme N6-(dihydrolipoyl)lysine <=> CoA + [Dihydrolipoyllysine-residue (2-methylpropanoyl)transferase] S-(3-methylbutanoyl)dihydrolipoyllysine (R04097, EC 2.3.1.168). Catalysed by 2-oxoisovalerate dehydrogenase E2 component (dihydrolipoyl transacylase): KFV11_06395.
* 2-Oxoglutarate + Thiamin diphosphate => 3-Carboxy-1-hydroxypropyl-ThPP. 2-Oxoglutarate + Thiamin diphosphate <=> 3-Carboxy-1-hydroxypropyl-ThPP + CO2 (R00621, EC 1.2.4.2). Catalysed by 2-oxoglutarate dehydrogenase E1 component: KFV11_05895.
* 3-Carboxy-1-hydroxypropyl-ThPP + Enzyme N6-(lipoyl)lysine <=> [Dihydrolipoyllysine-residue succinyltransferase] S-succinyldihydrolipoyllysine + Thiamin diphosphate (R03316, EC 1.2.4.2). Catalysed by 2-oxoglutarate dehydrogenase E1 component: KFV11_05895.
* Links Thiamin diphosphate + 3-Methyl-2-oxobutanoic acid and 2-Methyl-1-hydroxypropyl-ThPP. 3-Methyl-2-oxobutanoic acid + Thiamin diphosphate <=> 2-Methyl-1-hydroxypropyl-ThPP + CO2 (R07599, EC 1.2.4.4). Catalysed by 2-oxoisovalerate dehydrogenase E1 component subunit alpha: KFV11_06405; 2-oxoisovalerate dehydrogenase E1 component subunit beta: KFV11_06400.
* Links 2-Methyl-1-hydroxypropyl-ThPP + Enzyme N6-(lipoyl)lysine and Thiamin diphosphate + [Dihydrolipoyllysine-residue (2-methylpropanoyl)transferase] S-(2-methylpropanoyl)dihydrolipoyllysine. 2-Methyl-1-hydroxypropyl-ThPP + Enzyme N6-(lipoyl)lysine <=> [Dihydrolipoyllysine-residue (2-methylpropanoyl)transferase] S-(2-methylpropanoyl)dihydrolipoyllysine + Thiamin diphosphate (R07600, EC 1.2.4.4). Catalysed by 2-oxoisovalerate dehydrogenase E1 component subunit alpha: KFV11_06405; 2-oxoisovalerate dehydrogenase E1 component subunit beta: KFV11_06400.
* Links Thiamin diphosphate + 4-Methyl-2-oxopentanoate and 3-Methyl-1-hydroxybutyl-ThPP. 4-Methyl-2-oxopentanoate + Thiamin diphosphate <=> 3-Methyl-1-hydroxybutyl-ThPP + CO2 (R07601, EC 1.2.4.4). Catalysed by 2-oxoisovalerate dehydrogenase E1 component subunit alpha: KFV11_06405; 2-oxoisovalerate dehydrogenase E1 component subunit beta: KFV11_06400.
* Links 3-Methyl-1-hydroxybutyl-ThPP + Enzyme N6-(lipoyl)lysine and Thiamin diphosphate + [Dihydrolipoyllysine-residue (2-methylpropanoyl)transferase] S-(3-methylbutanoyl)dihydrolipoyllysine. 3-Methyl-1-hydroxybutyl-ThPP + Enzyme N6-(lipoyl)lysine <=> [Dihydrolipoyllysine-residue (2-methylpropanoyl)transferase] S-(3-methylbutanoyl)dihydrolipoyllysine + Thiamin diphosphate (R07602, EC 1.2.4.4). Catalysed by 2-oxoisovalerate dehydrogenase E1 component subunit alpha: KFV11_06405; 2-oxoisovalerate dehydrogenase E1 component subunit beta: KFV11_06400.
* Links Thiamin diphosphate + (S)-3-Methyl-2-oxopentanoic acid and 2-Methyl-1-hydroxybutyl-ThPP. (S)-3-Methyl-2-oxopentanoic acid + Thiamin diphosphate <=> 2-Methyl-1-hydroxybutyl-ThPP + CO2 (R07603, EC 1.2.4.4). Catalysed by 2-oxoisovalerate dehydrogenase E1 component subunit alpha: KFV11_06405; 2-oxoisovalerate dehydrogenase E1 component subunit beta: KFV11_06400.
* Links 2-Methyl-1-hydroxybutyl-ThPP + Enzyme N6-(lipoyl)lysine and Thiamin diphosphate + [Dihydrolipoyllysine-residue (2-methylpropanoyl)transferase] S-(2-methylbutanoyl)dihydrolipoyllysine. 2-Methyl-1-hydroxybutyl-ThPP + Enzyme N6-(lipoyl)lysine <=> [Dihydrolipoyllysine-residue (2-methylpropanoyl)transferase] S-(2-methylbutanoyl)dihydrolipoyllysine + Thiamin diphosphate (R07604, EC 1.2.4.4). Catalysed by 2-oxoisovalerate dehydrogenase E1 component subunit alpha: KFV11_06405; 2-oxoisovalerate dehydrogenase E1 component subunit beta: KFV11_06400.
* [Dihydrolipoyllysine-residue succinyltransferase] S-glutaryldihydrolipoyllysine => Enzyme N6-(dihydrolipoyl)lysine + Glutaryl-CoA. Glutaryl-CoA + Enzyme N6-(dihydrolipoyl)lysine <=> CoA + [Dihydrolipoyllysine-residue succinyltransferase] S-glutaryldihydrolipoyllysine (R02571, EC 2.3.1.61). Catalysed by 2-oxoglutarate dehydrogenase E2 component (dihydrolipoamide succinyltransferase): odhB (KFV11_05890).
* [Dihydrolipoyllysine-residue succinyltransferase] S-succinyldihydrolipoyllysine => Succinyl-CoA + Enzyme N6-(dihydrolipoyl)lysine. Succinyl-CoA + Enzyme N6-(dihydrolipoyl)lysine <=> CoA + [Dihydrolipoyllysine-residue succinyltransferase] S-succinyldihydrolipoyllysine (R02570, EC 2.3.1.61). Catalysed by 2-oxoglutarate dehydrogenase E2 component (dihydrolipoamide succinyltransferase): odhB.
* (R)-Lipoate => Lipoyl-AMP. ATP + (R)-Lipoate <=> Diphosphate + Lipoyl-AMP (R07770, EC 6.3.1.20). Catalysed by lipoate---protein ligase: KFV11_08730.
* Octanoic acid => [Lipoyl-carrier protein E2]-N6-octanoyl-L-lysine. ATP + Octanoic acid + Lipoyl-carrier protein E2 <=> [Lipoyl-carrier protein E2]-N6-octanoyl-L-lysine + AMP + Diphosphate (R12429, EC 6.3.1.20). Catalysed by lipoate---protein ligase: KFV11_08730.
* (R)-Lipoate => Lipoylprotein. ATP + (R)-Lipoate + Glycine cleavage system H <=> Lipoylprotein + AMP + Diphosphate (R12433, EC 6.3.1.20). Catalysed by lipoate---protein ligase: KFV11_08730.
* Dihydrolipoate => Dihydrolipoyl-AMP. ATP + Dihydrolipoate <=> Dihydrolipoyl-AMP + Diphosphate (R12434). Catalysed by lipoate---protein ligase: KFV11_08730.
* (R)-Lipoate => Enzyme N6-(lipoyl)lysine. ATP + (R)-Lipoate + Lipoyl-carrier protein E2 <=> Enzyme N6-(lipoyl)lysine + AMP + Diphosphate (R12449, EC 6.3.1.20). Catalysed by lipoate---protein ligase: KFV11_08730.

[Modules complete in this genome]
* Glycine cleavage system (M00621)
* Pyruvate oxidation, pyruvate => acetyl-CoA (M00307)
* Lipoic acid biosynthesis, animals and bacteria, octanoyl-ACP => dihydrolipoyl-H => dihydrolipoyl-E2 (M00883)
